Molybdopterin biosynthesis in Marinococcus luteus

Class: Cofactor biosynthesis. Proteins placed by automatic annotation (unreviewed entries).

Member: molybdopterin molybdotransferase (EC 2.10.1.1). Genes: SAMN05421781_1265 (A0A1H2T6J8)
  adenylyl-molybdopterin + molybdate = Mo-molybdopterin + AMP + H(+) [RHEA:35047]
Member: GTP 3',8-cyclase (EC 4.1.99.22). Genes: moaA (SAMN05421781_1260, A0A1H2T649)
  GTP + AH2 + S-adenosyl-L-methionine = (8S)-3',8-cyclo-7,8-dihydroguanosine 5'-triphosphate + 5'-deoxyadenosine + L-methionine + A + H(+) [RHEA:49576]
Member: cyclic pyranopterin monophosphate synthase (EC 4.6.1.17). Genes: moaC (SAMN05421781_1266, A0A1H2T6P9)
  (8S)-3',8-cyclo-7,8-dihydroguanosine 5'-triphosphate = cyclic pyranopterin phosphate + diphosphate [RHEA:49580]
Other members. Genes: SAMN05421781_1259 (A0A1H2T5S1)
